# Coenzyme metabolism > iron-sulfur cluster assembly machinery > plastidial SUF system > assembly phase

Organism: Trifolium pratense
Source: MapMan bin assignment (PLAZA 5.0)

Coenzyme metabolism > iron-sulfur cluster assembly machinery > plastidial SUF system > assembly phase > SUF-BCD scaffold complex (4):
TPR.G17447 TPR.G25446 TPR.G39070 TPR.G7828

Coenzyme metabolism > iron-sulfur cluster assembly machinery > plastidial SUF system > assembly phase > SUF-SE sulfur transfer complex (4):
TPR.G30544 TPR.G37491 TPR.G27227 TPR.G8526

Identifier: 7.11.1.1
Parent bin: Coenzyme metabolism > iron-sulfur cluster assembly machinery > plastidial SUF system
Child terms with annotated genes: Coenzyme metabolism > iron-sulfur cluster assembly machinery > plastidial SUF system > assembly phase > SUF-BCD scaffold complex (4); Coenzyme metabolism > iron-sulfur cluster assembly machinery > plastidial SUF system > assembly phase > SUF-SE sulfur transfer complex (4)
